# Steroid degradation - Moraxella nonliquefaciens
KEGG pathway mnn00984
Organism: Moraxella nonliquefaciens (Prokaryotes > Bacteria > other Gammaproteobacteria > Moraxella)
Projected from a reference pathway through KEGG orthologs, so not all of it need apply to this organism.
Only part of this genome's gene assignments is listed here.
Class: Metabolism > Xenobiotics biodegradation and metabolism

Reactions
- 3-[(3aS,4S,5R,7aS)-5-Hydroxy-7a-methyl-1-oxooctahydro-1H-inden-4-yl]-3-oxopropanoyl-CoA => Acetyl-CoA + (3aS,4S,5R,7aS)-5-Hydroxy-7a-methyl-1-oxooctahydro-1H-indene-4-carboxyl-CoA. 3-[(3aS,4S,5R,7aS)-5-Hydroxy-7a-methyl-1-oxooctahydro-1H-inden-4-yl]-3-oxopropanoyl-CoA + CoA <=> (3aS,4S,5R,7aS)-5-Hydroxy-7a-methyl-1-oxooctahydro-1H-indene-4-carboxyl-CoA + Acetyl-CoA (R13479, EC 2.3.1.16). Catalysed by acetyl-CoA acyltransferase: fadA (I6G26_00805).
- 9-Carboxy-6-methyl-3,7-dioxononanoyl-CoA => Acetyl-CoA + 7-Carboxy-4-methyl-5-oxoheptanoyl-CoA. 9-Carboxy-6-methyl-3,7-dioxononanoyl-CoA + CoA <=> 7-Carboxy-4-methyl-5-oxoheptanoyl-CoA + Acetyl-CoA (R13483, EC 2.3.1.16). Catalysed by acetyl-CoA acyltransferase: fadA.
- 3,24-Dioxocholest-4-en-26-oyl-CoA => Propanoyl-CoA + 3-Oxochol-4-en-24-oyl-CoA. 3,24-Dioxocholest-4-en-26-oyl-CoA + CoA <=> 3-Oxochol-4-en-24-oyl-CoA + Propanoyl-CoA (R13467, EC 2.3.1.16). Catalysed by acetyl-CoA acyltransferase: fadA.
- 3,22-Dioxochol-4-en-24-oyl-CoA => Acetyl-CoA + 3-Oxopregnene-20-carboxyl-CoA. 3,22-Dioxochol-4-en-24-oyl-CoA + CoA <=> 3-Oxopregnene-20-carboxyl-CoA + Acetyl-CoA (R13471, EC 2.3.1.16). Catalysed by acetyl-CoA acyltransferase: fadA.
